23S rRNA modification in Teredinibacter turnerae T7901

Genome GCF_000023025.1 (Gammaproteobacteria); 9 of 12 orthologous groups present.

- RlmE, 23S rRNA U2552 (ribose-2'-O)-methylase RlmE/FtsJ (COG0293; EC 2.1.1.166): TERTU_RS14440 (WP_015817095.1, 206 aa)
- RlmH, 23S rRNA pseudoU1915 N3-methylase RlmH (COG1576; EC 2.1.1.177): TERTU_RS02630 (WP_015818599.1, 158 aa)
- RlmJ, 23S rRNA A2030 N6-methylase RlmJ (COG2961; EC 2.1.1.266): TERTU_RS14950 (WP_015817524.1, 279 aa)
- RlmK, 23S rRNA G2069 N7-methylase RlmK or C1962 C5-methylase RlmI (COG1092; EC 2.1.1.264): TERTU_RS05015 (WP_015819283.1, 723 aa), TERTU_RS10720 (WP_015818607.1, 736 aa), TERTU_RS14945 (WP_015818457.1, 399 aa)
- RlmL, 23S rRNA G2445 N2-methylase RlmL (COG0116; EC 2.1.1.173): TERTU_RS10720 (WP_015818607.1, 736 aa)
- RlmM, 23S rRNA C2498 (ribose-2'-O)-methylase RlmM (COG2933; EC 2.1.1.186): TERTU_RS04980 (WP_015819484.1, 350 aa)
- RlmN, 23S rRNA A2503 and tRNA A37 adenine C2-methylase RlmN (COG0820; EC 2.1.1.192): TERTU_RS11640 (WP_015818760.1, 399 aa)
- RlhA, 23S rRNA C2501 and tRNA U34 5'-hydroxylation protein RlhA/YrrN/YrrO (COG0826): TERTU_RS11515 (WP_015819522.1, 438 aa), TERTU_RS19550 (WP_015819328.1, 288 aa), TERTU_RS19555 (WP_015818886.1, 332 aa)
- RluA, 23S rRNA- or tRNA-specific pseudouridine synthase RluA (COG0564; EC 5.4.99.28;EC 5.4.99.29): TERTU_RS04665 (WP_015818942.1, 333 aa), TERTU_RS07575 (WP_015819250.1, 314 aa), TERTU_RS07650 (WP_015820295.1, 208 aa), TERTU_RS08535 (WP_015816902.1, 231 aa)
Not found in this genome: RlmF (COG3129), MrnC (COG1939), YhaM (COG3481)
